Base excision repair - Apis laboriosa (Himalayan honeybee)
KEGG pathway alab03410
Organism: Apis laboriosa (Himalayan honeybee) (Eukaryotes > Animals > Insects > Hymenoptera)
Derived from the reference map by orthology, which does not show that the pathway is active here.
Class: Genetic Information Processing > Replication and repair

Base excision repair (BER) is the predominant DNA damage repair pathway for the processing of small base lesions, derived from oxidation and alkylation damages. BER is normally defined as DNA repair initiated by lesion-specific DNA glycosylases and completed by either of the two sub-pathways: short-patch BER where only one nucleotide is replaced and long-patch BER where 2-13 nucleotides are replaced. Each sub-pathway of BER relies on the formation of protein complexes that assemble at the site of the DNA lesion and facilitate repair in a coordinated fashion. This process of complex formation appears to provide an increase in specificity and efficiency to the BER pathway, thereby facilitating the maintenance of genome integrity by preventing the accumulation of highly toxic repair intermediates.

Genes
  Ogg1 (122715050): N-glycosylase/DNA lyase [K03660; EC 3.2.2.-, 4.2.99.18]
  Nthl1 (122715721): endonuclease III-like protein 1 [K10773; EC 3.2.2.-, 4.2.99.18]
  Smug (122714690): single-strand selective monofunctional uracil DNA glycosylase [K10800; EC 3.2.2.-]
  122715505: DNA-3-methyladenine glycosylase-like isoform X1 [K03652; EC 3.2.2.21]
  122718843: G/T mismatch-specific thymine DNA glycosylase-like [K20813; EC 3.2.2.29]
  Tdg (122720041): atrophin-1 [K20813; EC 3.2.2.29]
  Rrp1 (122710381): exodeoxyribonuclease [K10771; EC 3.1.11.2]
  PNKP (122717820): uncharacterized protein F21D5.5 isoform X1 [K08073; EC 3.1.3.32, 2.7.1.78]
  gkt (122717555): probable tyrosyl-DNA phosphodiesterase isoform X1 [K10862; EC 3.1.4.-]
  122714657: DNA polymerase beta-like [K02330; EC 2.7.7.7, 4.2.99.-]
  122714915: high mobility group protein DSP1-like [K10802]
  Parp1 (122716752): poly [ADP-ribose] polymerase [K24070; EC 2.4.2.30]
  122711678: poly(ADP-ribose) glycohydrolase isoform X1 [K07759; EC 3.2.1.143]
  122712071: uncharacterized protein LOC122712071 isoform X1 [K07759; EC 3.2.1.143]
  122714623: ADP-ribose glycohydrolase ARH3-like [K11687; EC 3.2.1.143]
  Aptx (122718623): aprataxin [K10863; EC 3.6.1.70, 3.6.1.71, 3.6.1.72]
  XRCC1 (122710899): DNA repair protein XRCC1 [K10803]
  tam (122718893): DNA polymerase subunit gamma-1, mitochondrial [K02332; EC 2.7.7.7]
  DNApol-gamma35 (122719020): DNA polymerase subunit gamma-2, mitochondrial [K02333]
  DNAlig3 (122717816): DNA ligase 3 isoform X1 [K10776; EC 6.5.1.1]
  DNApol-delta (122718900): DNA polymerase delta catalytic subunit isoform X1 [K02327; EC 2.7.7.7]
  122716629: DNA polymerase delta subunit 2-like [K02328]
  122716640: DNA polymerase delta subunit 2-like [K02328]
  122716763: DNA polymerase delta subunit 3-like isoform X1 [K03504]
  DNApol-epsilon255 (122712044): DNA polymerase epsilon catalytic subunit 1 [K02324; EC 2.7.7.7]
  DNApol-epsilon58 (122710934): DNA polymerase epsilon subunit 2 [K02325; EC 2.7.7.7]
  Chrac-14 (122710554): DNA polymerase epsilon subunit 3 [K02326; EC 2.7.7.7]
  PolE4 (122714746): DNA polymerase epsilon subunit 4 [K03506; EC 2.7.7.7]
  PCNA (122717795): proliferating cell nuclear antigen [K04802]
  Gnf1 (122715299): replication factor C subunit 1 [K10754]
  RfC4 (122710523): replication factor C subunit 2 [K10755]
  122718153: replication factor C subunit 4 [K10755]
  RfC38 (122711106): replication factor C subunit 3 [K10756]
  RfC3 (122717977): replication factor C subunit 5 isoform X1 [K10756]
  Fen1 (122718540): flap endonuclease 1 [K04799; EC 3.1.-.-]
  DNAlig1 (122719108): DNA ligase 1 [K10747; EC 6.5.1.1, 6.5.1.6, 6.5.1.7]
